One subsystem of YL32 (AGStecher/OMM12-Resource), a genome-scale metabolic model of Enterocloster clostridioformis: 4 reactions and 2 genes.

1. 3beta-hydroxycholanate 3-dehydrogenase (NAD+) forming isoLCA, EC 1.1.1.391
   NAD + Isolithocholate <=> H+ + NADH + 3-Oxo-5beta-cholanate  (cytosol)
   Genes: QQR02122_1 or QQR02659_1

2. 3beta-hydroxycholanate 3-dehydrogenase (NADP+) forming isoLCA, EC 1.1.1.357
   NADP + Isolithocholate <=> H+ + NADPH + 3-Oxo-5beta-cholanate  (cytosol)
   Genes: QQR02122_1

3. 3beta-hydroxycholanate 3-dehydrogenase (NAD+) forming isoDCA, EC 1.1.1.391
   NAD + 3beta,12alpha-dihydroxy-5beta-cholan-24-oate <=> H+ + NADH + (5beta,12alpha)-12-hydroxy-3-oxocholan-24-oate  (cytosol)
   Genes: QQR02122_1 or QQR02659_1

4. 3beta-hydroxycholanate 3-dehydrogenase (NADP+) forming isoDCA, EC 1.1.1.357
   NADP + 3beta,12alpha-dihydroxy-5beta-cholan-24-oate <=> H+ + NADPH + (5beta,12alpha)-12-hydroxy-3-oxocholan-24-oate  (cytosol)
   Genes: QQR02122_1

Subsystem: brassinolide biosynthesis I